# Biotin metabolism - Prevotella heparinolytica
KEGG pathway bhf00780
Organism: Prevotella heparinolytica (Prokaryotes > Bacteria > Bacteroidota > Bacteroides)
Projected from a reference pathway through KEGG orthologs, so not all of it need apply to this organism.
Class: Metabolism > Metabolism of cofactors and vitamins

Biotin (vitamin H or vitamin B7) is the essential cofactor of biotin-dependent carboxylases, such as pyruvate carboxylase and acetyl-CoA carboxylase. Mammals cannot synthesize biotin, while in bacteria, fungi, and plants it is synthesized from pimelate thioester through different pathways. In E. coli and many organisms, pimelate thioester is derived from malonyl-ACP. The pathway starts with the methylation to malonyl-ACP methyl ester, followed by the fatty acid chain elongation cycle to form pimeloyl-ACP methyl ester, which is then demethylated to form pimeloyl-ACP. Pimeloyl-ACP is converted to biotin through the final four steps in the biotin bicyclic ring assembly, which are conserved among biotin-producing organisms. In B. subtilis, biotin is derived from pimeloyl-ACP formed by oxidative cleavage of long-chain acyl-ACPs. Some bacteria synthesize biotin from pimeloyl-CoA derived from pimelate. Biotin is covalently attached to biotin-dependent carboxylase by biotin protein ligase, also known as holocarboxylase synthase in mammals, to form an active holocarboxylase. After degradation of the biotinylated carboxylase into biocytin, it is further degraded by biotinidase to release free biotin, which is recycled in holocarboxylase synthesis. Biotin is catabolized by beta-oxidation of the valeric acid side chain or oxidation of sulfur in the heterocyclic ring.

## Biotin biosynthesis, pimeloyl-ACP/CoA => biotin (module M00123, complete in this genome)
(1) Pimeloyl-[acyl-carrier protein] => 8-Amino-7-oxononanoate. Pimeloyl-[acyl-carrier protein] + L-Alanine <=> 8-Amino-7-oxononanoate + Acyl-carrier protein + CO2 (R10124, EC 2.3.1.47). Catalysed by 8-amino-7-oxononanoate synthase: C3V43_03605, C3V43_02485.
(2) New starting compound: Pimeloyl-CoA => 8-Amino-7-oxononanoate. Pimeloyl-CoA + L-Alanine <=> 8-Amino-7-oxononanoate + CoA + CO2 (R03210, EC 2.3.1.47). Catalysed by 8-amino-7-oxononanoate synthase: C3V43_03605, C3V43_02485.
(3) 8-Amino-7-oxononanoate => 7,8-Diaminononanoate. S-Adenosyl-L-methionine + 8-Amino-7-oxononanoate <=> S-Adenosyl-4-methylthio-2-oxobutanoate + 7,8-Diaminononanoate (R03231, EC 2.6.1.62). Catalysed by adenosylmethionine---8-amino-7-oxononanoate aminotransferase: C3V43_02490.
(4) 7,8-Diaminononanoate => Dethiobiotin. ATP + 7,8-Diaminononanoate + CO2 <=> ADP + Orthophosphate + Dethiobiotin (R03182, EC 6.3.3.3). Catalysed by dethiobiotin synthetase: C3V43_02470.
(5) Dethiobiotin => Biotin. Dethiobiotin + Sulfur donor + 2 S-Adenosyl-L-methionine + 2 e- + 2 H+ <=> Biotin + 2 L-Methionine + 2 5'-Deoxyadenosine (R01078, EC 2.8.1.6). Catalysed by biotin synthase: hydE (C3V43_03935).

## Pimeloyl-ACP biosynthesis, BioC-BioH pathway, malonyl-ACP => pimeloyl-ACP (module M00572, partly present)
(1) Malonyl-[acyl-carrier protein] => Malonyl-[acp] methyl ester. S-Adenosyl-L-methionine + Malonyl-[acyl-carrier protein] <=> S-Adenosyl-L-homocysteine + Malonyl-[acp] methyl ester (R09543, EC 2.1.1.197). Catalysed by malonyl-CoA O-methyltransferase: bioC (C3V43_02475).
(2) Malonyl-[acp] methyl ester => 3-Ketoglutaryl-[acp] methyl ester. Malonyl-[acp] methyl ester + Malonyl-[acyl-carrier protein] <=> 3-Ketoglutaryl-[acp] methyl ester + CO2 + Acyl-carrier protein (R10115, EC 2.3.1.179). Catalysed by 3-oxoacyl-[acyl-carrier-protein] synthase II: fabF (C3V43_10055).
(3) 3-Ketoglutaryl-[acp] methyl ester => 3-Hydroxyglutaryl-[acp] methyl ester. 3-Ketoglutaryl-[acp] methyl ester + NADPH + H+ <=> 3-Hydroxyglutaryl-[acp] methyl ester + NADP+ (R10116, EC 1.1.1.100). Catalysed by 3-oxoacyl-[acyl-carrier protein] reductase: fabG (C3V43_07710), C3V43_13580.
(4) 3-Hydroxyglutaryl-[acp] methyl ester => Enoylglutaryl-[acp] methyl ester. Reaction R10117. No gene is listed for this step.
(5) Enoylglutaryl-[acp] methyl ester => Glutaryl-[acp] methyl ester. Enoylglutaryl-[acp] methyl ester + NADPH + H+ <=> Glutaryl-[acp] methyl ester + NADP+ (R10118, EC 1.3.1.10). Catalysed by enoyl-[acyl-carrier protein] reductase I: C3V43_06670.
(6) Glutaryl-[acp] methyl ester => 3-Ketopimeloyl-[acp] methyl ester. Glutaryl-[acp] methyl ester + Malonyl-[acyl-carrier protein] <=> 3-Ketopimeloyl-[acp] methyl ester + CO2 + Acyl-carrier protein (R10119, EC 2.3.1.179). Catalysed by 3-oxoacyl-[acyl-carrier-protein] synthase II: fabF.
(7) 3-Ketopimeloyl-[acp] methyl ester => 3-Hydroxypimeloyl-[acp] methyl ester. 3-Ketopimeloyl-[acp] methyl ester + NADPH + H+ <=> 3-Hydroxypimeloyl-[acp] methyl ester + NADP+ (R10120, EC 1.1.1.100). Catalysed by 3-oxoacyl-[acyl-carrier protein] reductase: fabG, C3V43_13580.
(8) 3-Hydroxypimeloyl-[acp] methyl ester => Enoylpimeloyl-[acp] methyl ester. Reaction R10121. No gene is listed for this step.
(9) Enoylpimeloyl-[acp] methyl ester => Pimeloyl-[acyl-carrier protein] methyl ester. Enoylpimeloyl-[acp] methyl ester + NADPH + H+ <=> Pimeloyl-[acyl-carrier protein] methyl ester + NADP+ (R10122, EC 1.3.1.10). Catalysed by enoyl-[acyl-carrier protein] reductase I: C3V43_06670.
(10) Pimeloyl-[acyl-carrier protein] methyl ester => Pimeloyl-[acyl-carrier protein]. Pimeloyl-[acyl-carrier protein] methyl ester + H2O <=> Pimeloyl-[acyl-carrier protein] + Methanol (R09725, EC 3.1.1.85). Catalysed by pimeloyl-[acyl-carrier protein] methyl ester esterase: C3V43_02480.

## Further reactions
- 8-Amino-7-(carboxyamino)nonanoate => Dethiobiotin. 8-Amino-7-(carboxyamino)nonanoate + ATP <=> Dethiobiotin + ADP + Orthophosphate (R12934, EC 6.3.3.3). Catalysed by dethiobiotin synthetase: C3V43_02470.
- Biotin => Biotinyl-5'-AMP. ATP + Biotin <=> Diphosphate + Biotinyl-5'-AMP (R01074, EC 6.3.4.15). Catalysed by BirA family transcriptional regulator, biotin operon repressor / biotin---[acetyl-CoA-carboxylase] ligase: C3V43_07175.
- Biotinyl-5'-AMP => Holo-[carboxylase]. Biotinyl-5'-AMP + Apo-[carboxylase] <=> AMP + Holo-[carboxylase] (R05145, EC 6.3.4.15). Catalysed by BirA family transcriptional regulator, biotin operon repressor / biotin---[acetyl-CoA-carboxylase] ligase: C3V43_07175.

## Compounds on the reference map, across all species
L-Lysine; Urea; Biotin; 7,8-Diaminononanoate; Pimeloyl-CoA; 8-Amino-7-oxononanoate; Malonyl-[acyl-carrier protein]; Biotinyl-CoA; Dethiobiotin; Pimelate; Biocytin; Biotinyl-5'-AMP; Holo-[carboxylase]; Malonyl-[acp] methyl ester; Pimeloyl-[acyl-carrier protein]; Pimeloyl-[acyl-carrier protein] methyl ester; 3-Ketoglutaryl-[acp] methyl ester; 3-Hydroxyglutaryl-[acp] methyl ester; Enoylglutaryl-[acp] methyl ester; Glutaryl-[acp] methyl ester; 3-Ketopimeloyl-[acp] methyl ester; 3-Hydroxypimeloyl-[acp] methyl ester; Enoylpimeloyl-[acp] methyl ester; Bisnorbiotin; Tetranorbiotin; Biotin sulfoxide; Biotin sulfone; Long-chain acyl-[acyl-carrier protein]; 8-Amino-7-(carboxyamino)nonanoate

## Modules complete in this genome
- Biotin biosynthesis, pimeloyl-ACP/CoA => biotin (M00123)

## Related pathways
- Fatty acid biosynthesis
